Organism: Nannochloropsis salina CCMP1776. Proteins placed by automatic annotation (unreviewed entries).

Sub-pathway: selenocysteinyl-tRNA(Sec) from L-seryl-tRNA(Sec) (archaeal/eukaryal route)
Step 2 of 2: O-phospho-L-seryl-tRNA(Sec):L-selenocysteinyl-tRNA synthase (EC 2.9.1.2). Genes: NSK_001724 (A0A4D9D750)
  O-phospho-L-seryl-tRNA(Sec) + selenophosphate + H2O = L-selenocysteinyl-tRNA(Sec) + 2 phosphate [RHEA:25041]

Pathway: selenocysteinyl-tRNA(Sec) biosynthesis (aminoacyl-trna biosynthesis) in Nannochloropsis salina CCMP1776.
